# Lipid metabolism > phytosterol biosynthesis > plant sterol pathway > sterol delta8-delta7 isomerase

Organism: Asparagus officinalis
Source: MapMan bin assignment (PLAZA 5.0)

Genes assigned to this bin (2):
- evm.TU.AsparagusV1_09.1532.V1.1
- evm.TU.AsparagusV1_02.1372.V1.1

Identifier: 5.5.1.4
Parent bin: Lipid metabolism > phytosterol biosynthesis > plant sterol pathway
